PlantSEED subsystem: UDP-D-galacturonate biosynthesis

Organism: Cucumis sativus. PlantSEED functional roles with their genes and reactions; genes were assigned by protein similarity to curated Arabidopsis enzymes.

Galacturonokinase (EC 2.7.1.44)
  genes: Cucsa.281850.1
  ATP + D-Galacturonate <=> ADP + H+ + D-Galacturonate 1-phosphate
UDP-sugar pyrophosphorylase (EC 2.7.7.64)
  genes: Cucsa.328110.1, Cucsa.048760.1
  UTP + H+ + beta-L-Arabinose 1-phosphate <=> PPi + UDP-L-ARABINOSE
  PPi + UDPgalacturonate <=> UTP + H+ + D-Galacturonate 1-phosphate
  UTP + H+ + 1-Phospho-alpha-D-glucuronate <=> PPi + UDPglucuronate
UDP-glucuronate 4-epimerase (EC 5.1.3.6)
  genes: Cucsa.194050.1, Cucsa.170400.1, Cucsa.089900.1, Cucsa.320510.1, Cucsa.251480.1, Cucsa.257570.1
  UDPglucuronate <=> UDPgalacturonate

Class: Carbohydrates

MetaCyc pathways covered: UDP-α-D-galacturonate biosynthesis II (from D-galacturonate); UDP-α-D-galacturonate biosynthesis I (from UDP-D-glucuronate)